Pathway: Galactose metabolism - Kitasatospora sp. MMS16-BH015
KEGG pathway kit00052
Organism: Kitasatospora sp. MMS16-BH015 (Prokaryotes > Bacteria > Actinomycetota > Kitasatospora)
The steps and any description are KEGG's general ones. This genome's genes are matched to them by orthology.
Only part of this genome's gene assignments is listed here.
Class: Metabolism > Carbohydrate metabolism

Galactose degradation, Leloir pathway, galactose => alpha-D-glucose-1P (module M00632, complete in this genome):
Step 1: D-Galactose <=> alpha-D-Galactose (R10619, EC 5.1.3.3). Catalysed by aldose 1-epimerase: CFP65_3079, CFP65_6623, CFP65_7298.
Step 2: alpha-D-Galactose => alpha-D-Galactose 1-phosphate. ATP + alpha-D-Galactose <=> ADP + alpha-D-Galactose 1-phosphate (R01092, EC 2.7.1.6). Catalysed by galactokinase: CFP65_4612, CFP65_5854.
Step 3: alpha-D-Galactose 1-phosphate + UDP-glucose <=> UDP-alpha-D-galactose + D-Glucose 1-phosphate. UDP-glucose + alpha-D-Galactose 1-phosphate <=> D-Glucose 1-phosphate + UDP-alpha-D-galactose (R00955, EC 2.7.7.12). Catalysed by UDPglucose--hexose-1-phosphate uridylyltransferase: CFP65_4610.
Step 4: UDP-alpha-D-galactose <=> UDP-glucose. UDP-glucose <=> UDP-alpha-D-galactose (R00291, EC 5.1.3.2). Catalysed by UDP-glucose 4-epimerase: CFP65_3156, CFP65_4391, CFP65_4611, CFP65_4635, CFP65_6682.

Further reactions:
D-Galactonate => 2-Dehydro-3-deoxy-D-galactonate. D-Galactonate <=> 2-Dehydro-3-deoxy-D-galactonate + H2O (R03033, EC 4.2.1.6). Catalysed by galactonate dehydratase: CFP65_5894, CFP65_6536.
D-Tagatose 6-phosphate <=> D-Tagatose 1,6-bisphosphate. D-Tagatose 6-phosphate + ATP <=> D-Tagatose 1,6-bisphosphate + ADP (R03236, EC 2.7.1.11). Catalysed by ATP-dependent phosphofructokinase / diphosphate-dependent phosphofructokinase: CFP65_5122, CFP65_6897.
D-Galactose <=> D-Tagatose (R13545, EC 5.3.1.4). Catalysed by L-arabinose isomerase: CFP65_7297.
Lactose => alpha-D-Glucose + D-Galactose. Lactose + H2O <=> alpha-D-Glucose + D-Galactose (R01678, EC 3.2.1.23). Catalysed by beta-galactosidase: CFP65_7175.
alpha-D-Glucose <=> alpha-D-Glucose 6-phosphate. ATP + alpha-D-Glucose <=> ADP + alpha-D-Glucose 6-phosphate (R01786, EC 2.7.1.2). Catalysed by glucokinase: CFP65_1918, CFP65_4367, CFP65_5839, CFP65_6383, CFP65_7396, CFP65_7576.
Galactan => D-Galactose. Galactan + H2O <=> D-Galactose + Galactan (R01105, EC 3.2.1.23). Catalysed by beta-galactosidase: CFP65_7175; beta-galactosidase: CFP65_0171, CFP65_0933, CFP65_7211.
alpha-D-Galactosyl-(1->3)-1D-myo-inositol <=> D-Galactose + myo-Inositol. alpha-D-Galactosyl-(1->3)-1D-myo-inositol + H2O <=> myo-Inositol + D-Galactose (R01194, EC 3.2.1.22). Catalysed by alpha-galactosidase: CFP65_0498, CFP65_0582, CFP65_0928, CFP65_1274, CFP65_1591, CFP65_2272, CFP65_5772, CFP65_5856, CFP65_6723, CFP65_7188, CFP65_7210, CFP65_7374, CFP65_7398.
Raffinose => Sucrose. Raffinose + H2O <=> D-Galactose + Sucrose (R01103, EC 3.2.1.22). Catalysed by alpha-galactosidase: CFP65_0498, CFP65_0582, CFP65_0928, CFP65_1274, CFP65_1591, CFP65_2272, CFP65_5772, CFP65_5856, CFP65_6723, CFP65_7188, CFP65_7210, CFP65_7374, CFP65_7398.
Sucrose => D-Glucose + D-Fructose. Sucrose + H2O <=> D-Fructose + D-Glucose (R00801, EC 3.2.1.20). Catalysed by alpha-glucosidase: CFP65_0476, CFP65_0563, CFP65_6633.
Melibiose => D-Galactose + D-Glucose. Melibiose + H2O <=> D-Galactose + D-Glucose (R01101, EC 3.2.1.22). Catalysed by alpha-galactosidase: CFP65_0498, CFP65_0582, CFP65_0928, CFP65_1274, CFP65_1591, CFP65_2272, CFP65_5772, CFP65_5856, CFP65_6723, CFP65_7188, CFP65_7210, CFP65_7374, CFP65_7398.
Stachyose => D-Galactose + Raffinose. Stachyose + H2O <=> Raffinose + D-Galactose (R03634, EC 3.2.1.22). Catalysed by alpha-galactosidase: CFP65_0498, CFP65_0582, CFP65_0928, CFP65_1274, CFP65_1591, CFP65_2272, CFP65_5772, CFP65_5856, CFP65_6723, CFP65_7188, CFP65_7210, CFP65_7374, CFP65_7398.
D-Gal alpha 1->6D-Gal alpha 1->6D-Glucose => Melibiose + D-Galactose. D-Gal alpha 1->6D-Gal alpha 1->6D-Glucose + H2O <=> D-Galactose + Melibiose (R05549, EC 3.2.1.22). Catalysed by alpha-galactosidase: CFP65_0498, CFP65_0582, CFP65_0928, CFP65_1274, CFP65_1591, CFP65_2272, CFP65_5772, CFP65_5856, CFP65_6723, CFP65_7188, CFP65_7210, CFP65_7374, CFP65_7398.
D-Glucose 1-phosphate <=> UDP-glucose. UTP + D-Glucose 1-phosphate <=> Diphosphate + UDP-glucose (R00289, EC 2.7.7.9). Catalysed by UTP--glucose-1-phosphate uridylyltransferase: CFP65_4538.
3-beta-D-Galactosyl-sn-glycerol <=> Glycerol + D-Galactose. 3-beta-D-Galactosyl-sn-glycerol + H2O <=> D-Galactose + Glycerol (R01104, EC 3.2.1.22). Catalysed by alpha-galactosidase: CFP65_0498, CFP65_0582, CFP65_0928, CFP65_1274, CFP65_1591, CFP65_2272, CFP65_5772, CFP65_5856, CFP65_6723, CFP65_7188, CFP65_7210, CFP65_7374, CFP65_7398.
Epimelibiose <=> D-Mannose + D-Galactose. Epimelibiose + H2O <=> D-Mannose + D-Galactose (R01329, EC 3.2.1.22). Catalysed by alpha-galactosidase: CFP65_0498, CFP65_0582, CFP65_0928, CFP65_1274, CFP65_1591, CFP65_2272, CFP65_5772, CFP65_5856, CFP65_6723, CFP65_7188, CFP65_7210, CFP65_7374, CFP65_7398.
Melibiitol <=> D-Sorbitol + D-Galactose. Melibiitol + H2O <=> D-Sorbitol + D-Galactose (R02926, EC 3.2.1.22). Catalysed by alpha-galactosidase: CFP65_0498, CFP65_0582, CFP65_0928, CFP65_1274, CFP65_1591, CFP65_2272, CFP65_5772, CFP65_5856, CFP65_6723, CFP65_7188, CFP65_7210, CFP65_7374, CFP65_7398.

Modules complete in this genome:
Galactose degradation, Leloir pathway, galactose => alpha-D-glucose-1P (M00632)
UDP-Gal biosynthesis, Gal => UDP-Gal (M00554)
